5-phospho-alpha-D-ribose 1-diphosphate biosynthesis in Aliterella atlantica CENA595

Class: Metabolic intermediate biosynthesis. Proteins placed by automatic annotation (unreviewed entries).

Sub-pathway: 5-phospho-alpha-D-ribose 1-diphosphate from D-ribose 5-phosphate (route I)
Step 1 of 1: ribose-phosphate diphosphokinase (EC 2.7.6.1). Genes: prs (UH38_18070, A0A0D8ZT20)
  D-ribose 5-phosphate + ATP = 5-phospho-alpha-D-ribose 1-diphosphate + AMP + H(+) [RHEA:15609]
